Organism: Spirosoma linguale DSM 74, genome GCA_000024525.1 (Bacteroidota); 17 of 20 orthologous groups of one pathway present.

- PurF, Glutamine phosphoribosylpyrophosphate amidotransferase (COG0034; EC 2.4.2.14): Slin_5971 (ADB41933.1, 630 aa)
- PurD, Phosphoribosylamine-glycine ligase (COG0151; EC 6.3.4.13): Slin_5964 (ADB41926.1, 428 aa)
- PurN, Folate-dependent phosphoribosylglycinamide formyltransferase (COG0299; EC 2.1.2.2): Slin_4818 (ADB40796.1, 193 aa)
- PurU, Formyltetrahydrofolate hydrolase (COG0788; EC 3.5.1.10): Slin_5699 (ADB41664.1, 306 aa)
- PurL1, Phosphoribosylformylglycinamidine (FGAM) synthase, synthetase domain (COG0046; EC 6.3.5.3): Slin_2274 (ADB38295.1, 754 aa)
- PurL2, Phosphoribosylformylglycinamidine (FGAM) synthase, glutamine amidotransferase domain (COG0047; EC 6.3.5.3): Slin_6348 (ADB42307.1, 228 aa)
- PurS, Phosphoribosylformylglycinamidine (FGAM) synthase, PurS subunit (COG1828; EC 6.3.5.3): Slin_3016 (ADB39027.1, 83 aa)
- PurM, Phosphoribosylaminoimidazole (AIR) synthetase (COG0150; EC 6.3.3.1): Slin_6005 (ADB41967.1, 389 aa)
- PurK, Phosphoribosylaminoimidazole carboxylase (NCAIR synthetase) (COG0026; EC 6.3.4.18): Slin_1199 (ADB37250.1, 363 aa)
- PurE, Phosphoribosylcarboxyaminoimidazole (NCAIR) mutase (COG0041; EC 5.4.99.18): Slin_5995 (ADB41957.1, 160 aa)
- PurC, Phosphoribosylaminoimidazole-succinocarboxamide (SAICAR) synthase (COG0152; EC 6.3.2.6): Slin_2670 (ADB38686.1, 313 aa)
- PurB, Adenylosuccinate lyase (COG0015; EC 4.3.2.2): Slin_1536 (ADB37585.1, 438 aa), Slin_5955 (ADB41917.1, 446 aa)
- PurH, Phosphoribosylaminoimidazolecarboxamide formyltransferase (AICAR transformylase) (COG0138; EC 2.1.2.3): Slin_5447 (ADB41414.1, 517 aa)
- PurA, Adenylosuccinate synthase (COG0104; EC 6.3.4.4): Slin_1608 (ADB37656.1, 428 aa)
- GuaB, IMP dehydrogenase/GMP reductase (COG0516; EC 1.1.1.205): Slin_1193 (ADB37244.1, 490 aa)
- GuaA1, GMP synthase, glutamine amidotransferase domain (COG0518; EC 6.3.5.2): Slin_1315 (ADB37365.1, 278 aa), Slin_2862 (ADB38876.1, 510 aa)
- GuaA2, GMP synthase, PP-ATPase domain/subunit (COG0519; EC 6.3.5.2): Slin_2862 (ADB38876.1, 510 aa)
Not found in this genome: PurT (COG0027), PurP (COG1759), PurO (COG3363)

Pathway or system: Purine biosynthesis.
